Organism: Panicum hallii
Source: MapMan bin assignment (PLAZA 5.0)

Genes assigned to this bin (1):
- Pahal.6G025500

MapMan bin: RNA biosynthesis > RNA polymerase II-dependent transcription > transcription co-activation > MEDIATOR complex > middle module > component MED21
Identifier: 15.3.4.4.2.5
Parent bin: RNA biosynthesis > RNA polymerase II-dependent transcription > transcription co-activation > MEDIATOR complex > middle module
